# Protein biosynthesis > translation elongation > eEF2 mRNA-translocation factor activity > mRNA-translocation factor (eEF2)

Organism: Lolium perenne
Source: MapMan bin assignment (PLAZA 5.0)

Genes assigned to this bin (3):
- V3.Lp_chr6_0G3760
- V3.Lp_chr4_0G2060
- V3.Lp_chr3_0G13830

Identifier: 17.5.2.1
Parent bin: Protein biosynthesis > translation elongation > eEF2 mRNA-translocation factor activity
